# Cardiac muscle contraction - Salvelinus sp. IW2-2015 (Arctic char)
KEGG pathway salp04260
Organism: Salvelinus sp. IW2-2015 (Arctic char) (Eukaryotes > Animals > Fishes > other Teleostei)
Projected from a reference pathway through KEGG orthologs, so not all of it need apply to this organism.
Class: Organismal Systems > Circulatory system

Contraction of the heart is a complex process initiated by the electrical excitation of cardiac myocytes (excitation-contraction coupling, ECC). In cardiac myocytes, Ca2+ influx induced by activation of voltage-dependent L-type Ca channels (DHP receptors) upon membrane depolarization triggers the release of Ca2+ via Ca2+ release channels (ryanodine receptors) of sarcoplasmic reticulum (SR) through a Ca2+ -induced Ca release (CICR) mechanism. Ca2+ ions released via the CICR mechanism diffuse through the cytosolic space to contractile proteins to bind to troponinC resulting in the release of inhibition induced by troponinI. The Ca2+ binding to troponinC thereby triggers the sliding of thin and thick filaments, that is, the activation of a crossbridge and subsequent cardiac force development and/or cell shortening. Recovery occurs as Ca2+ is pumped out of the cell by the Na+/Ca2+ exchanger (NCX) or is returned to the sarcoplasmic reticulum (SR) by sarco(endo)plasmic Ca2+ -ATPase (SERCA) pumps on the non-junctional region of the SR.

## Interactions and regulation (reference wiring, genes placed by orthology)
* The complex of 111954137 [TRDN]/111972920 [TRDN] + 111953589 [ASPH] group (111953589 [ASPH], 111953870 [ASPH], 111972783 [ASPH], 111979344 [ASPH], 112067901 [ASPH]) + 111951725 [RYR2] binds 111959273 [CASQ2]/111970995 [CASQ2]/111979032 [CASQ2].
* Calcium cation binds 111966212 [TNNC1]/111976226 [TNNC1]/111977235 [TNNC1].
* 111966212 [TNNC1]/111976226 [TNNC1]/111977235 [TNNC1] binds tnnt2b group (tnnt2b, 111950401 [TNNT2], 111951525 [TNNT2], 111962763 [TNNT2]).
* tnnt2b group binds tpm2 group (tpm2, tpm3, tpm4a, 111952112 [TPM1], 111974277 [TPM1], 112067751 [TPM1], 112080348 [TPM1], 111950280 [TPM3], 111955886 [TPM3], 111965034 [TPM3], 111952571 [TPM4], 112068990 [TPM4]).
* tpm2 group binds acte1 group (acte1, actc2, actc1, 111962756 [ACTC1], 111963243 [ACTC1], 111968007 [ACTC1], 111968769 [ACTC1], 111973043 [ACTC1], 111977853 [ACTC1], 111982395 [ACTC1], 112068011 [ACTC1], 112070447 [ACTC1], 112070495 [ACTC1]).
* acte1 group binds myl4 group (myl4, 111953950 [MYH6_7], 111953951 [MYH6_7], 111972756 [MYH6_7], 111979807 [MYH6_7], 112072575 [MYH6_7], 111964589 [MYL2], 111956293 [MYL3], 111978968 [MYL3]).
* Calcium cation dissociates from 111966212 [TNNC1]/111976226 [TNNC1]/111977235 [TNNC1].
* tnnt2b group binds 111966212 [TNNC1]/111976226 [TNNC1]/111977235 [TNNC1].
* acte1 group dissociates from myl4 group.

## Genes
* 111949653: sodium/potassium-transporting ATPase subunit beta-3 [K01540]
* 111949967: LOW QUALITY PROTEIN: sodium\/calcium exchanger 2-like [K05849]
* 111950020: cytochrome c oxidase subunit 8 [K02273]
* slc8a2a (111950062): sodium\/calcium exchanger 2-like isoform X1 [K05849]
* 111950280: tropomyosin 3 [K09290]
* 111950401: troponin T, cardiac muscle [K12045]
* 111950741: sodium/potassium-transporting ATPase subunit beta-2-like [K01540]
* 111951107: cytochrome c oxidase subunit 7b [K02271]
* 111951525: troponin T, cardiac muscle [K12045]
* cox5b2 (111951588): cytochrome c oxidase subunit 5b [K02265]
* 111951725: ryanodine receptor 2-like [K04962]
* 111952112: tropomyosin 1 [K10373]
* 111952127: cytochrome c oxidase subunit 8 [K02273]
* 111952571: tropomyosin 4 [K10375]
* acte1 (111952750): actin, alpha cardiac muscle [K12314]
* 111953062: ubiquinol-cytochrome c reductase subunit 6 [K00416]
* cacnb2a (111953390): voltage-dependent L-type calcium channel subunit beta-2 isoform X1 [K04863]
* 111953589: aspartyl/asparaginyl beta-hydroxylase [K00476; EC 1.14.11.16]
* 111953870: aspartyl/asparaginyl beta-hydroxylase [K00476; EC 1.14.11.16]
* 111953950: myosin heavy chain 6/7 [K17751]
* 111953951: myosin heavy chain 6/7 [K17751]
* 111954056: cytochrome c oxidase subunit 8 [K02273]
* 111954137: triadin [K23449]
* actc2 (111954389): actin, alpha cardiac muscle [K12314]
* 111954573: cytochrome c oxidase subunit 7a [K02270]
* 111954891: voltage-dependent calcium channel gamma-8 [K04873]
* 111954896: voltage-dependent calcium channel gamma-7 [K04872]
* tpm3 (111954950): tropomyosin 3 [K09290]
* slc9a1b (111955156): Na(+)/H(+) exchanger beta isoform X1 [K05742]
* 111955382: cytochrome c oxidase subunit 6b [K02267]
* 111955383: voltage-dependent calcium channel gamma-6 [K04871]
* 111955608: voltage-dependent calcium channel gamma-7 [K04872]
* 111955630: voltage-dependent calcium channel gamma-6 [K04871]
* 111955661: LOW QUALITY PROTEIN: sodium/potassium-transporting ATPase subunit alpha-3-like [K01539; EC 7.2.2.13]
* 111955886: tropomyosin 3 [K09290]
* 111956293: myosin light chain 3 [K12749]
* 111957046: sodium\/calcium exchanger 2-like [K05849]
* 111957150: sodium/potassium-transporting ATPase subunit beta-3 [K01540]
* uqcr11 (111957219): ubiquinol-cytochrome c reductase subunit 10 [K00420]
* 111957544: cytochrome c oxidase subunit 6a [K02266]
* 111957559: voltage-dependent calcium channel gamma-5 [K04870]
* 111957640: voltage-dependent calcium channel gamma-1 [K04866]
* 111957697: sarcoplasmic/endoplasmic reticulum calcium ATPase 2 isoform X1 [K05853; EC 7.2.2.10]
* 111958248: cytochrome c oxidase subunit 7c [K02272]
* 111959135: sodium/hydrogen exchanger 1 [K05742]
* slc9a1a (111959156): sodium/hydrogen exchanger 1 isoform X1 [K05742]
* 111959273: calsequestrin 2 [K23445]
* cacnb4a (111959873): voltage-dependent calcium channel beta-4 [K04865]
* 111960516: cytochrome c oxidase subunit 7a [K02270]
* 111960651: sodium/potassium-transporting ATPase subunit beta-3-like isoform X1 [K01540]
* 111961454: ubiquinol-cytochrome c reductase subunit 9 [K00419]
* cyc1 (111961550): ubiquinol-cytochrome c reductase cytochrome c1 subunit [K00413]
* 111961687: sarcoplasmic/endoplasmic reticulum calcium ATPase 2 isoform X1 [K05853; EC 7.2.2.10]
* 111961775: cytochrome c oxidase subunit 5b [K02265]
* tpm2 (111961950): tropomyosin 2 [K10374]
* 111962116: voltage-dependent calcium channel L type alpha-1D [K04851]
* 111962190: voltage-dependent calcium channel alpha-2/delta-3 [K04860]
* cacna2d4 (111962195): voltage-dependent calcium channel subunit alpha-2/delta-4 isoform X1 [K04861]
* 111962521: voltage-dependent calcium channel alpha-2/delta-1 [K04858]
* 111962590: cytochrome b-c1 complex subunit Rieske, mitochondrial [K00411; EC 7.1.1.8]
* 111962608: voltage-dependent calcium channel L type alpha-1S [K04857]
* 111962756: actin, alpha cardiac muscle [K12314]
* cox8b (111962757): cytochrome c oxidase subunit 8 [K02273]
* 111962763: troponin T, cardiac muscle [K12045]
* 111963145: cytochrome c oxidase subunit 7a [K02270]
* 111963243: actin, alpha cardiac muscle [K12314]
* cox8a (111963676): cytochrome c oxidase subunit 8 [K02273]
* 111963706: sodium\/calcium exchanger 1-like [K05849]
* cox5ba (111963893): cytochrome c oxidase subunit 5b [K02265]
* 111963967: sarcoplasmic/endoplasmic reticulum calcium ATPase 2 [K05853; EC 7.2.2.10]
* 111964354: solute carrier family 9 (sodium/hydrogen exchanger), member 6/7 [K12041]
* 111964574: voltage-dependent calcium channel gamma-4 [K04869]
* 111964589: myosin regulatory light chain 2 [K10351]
* cacng6b (111964830): voltage-dependent calcium channel gamma-6 [K04871]
* 111964839: cytochrome c oxidase subunit 6b [K02267]
* 111965034: tropomyosin 3 [K09290]
* slc9a6 (111965650): sodium/hydrogen exchanger 6 [K12041]
* atp1b4 (111965867): protein ATP1B4-like [K01540]
* 111966212: troponin C, slow skeletal and cardiac muscles [K05865]
* cacnb3a (111966240): LOW QUALITY PROTEIN: voltage-dependent L-type calcium channel subunit beta-3 [K04864]
* 111966424: cytochrome c oxidase subunit 4 [K02263]
* 111966426: cytochrome c oxidase subunit 4 [K02263]
* 111966893: voltage-dependent calcium channel L type alpha-1D [K04851]
* 111966955: voltage-dependent calcium channel L type alpha-1F [K04853]
* 111967619: protein ATP1B4 [K01540]
* uqcrc2b (111967954): cytochrome b-c1 complex subunit 2, mitochondrial [K00415]
* 111968007: actin, alpha cardiac muscle [K12314]
* actc1 (111968583): actin, alpha cardiac muscle 1 [K12314]
* 111968667: cytochrome b-c1 complex subunit 1, mitochondrial [K00414]
* 111968769: actin, alpha cardiac muscle [K12314]
* 111968853: cytochrome c oxidase subunit 7a [K02270]
* uqcrfs1 (111969259): cytochrome b-c1 complex subunit Rieske, mitochondrial [K00411; EC 7.1.1.8]
* cox4i1 (111969453): cytochrome c oxidase subunit 4 [K02263]
* cox6c (111969652): cytochrome c oxidase subunit 6c [K02268]
* 111969671: ubiquinol-cytochrome c reductase cytochrome c1 subunit [K00413]
* tnnt2b (111969728): troponin T, cardiac muscle [K12045]
* 111969905: cytochrome b-c1 complex subunit 1, mitochondrial [K00414]
* cacna2d2a (111970080): LOW QUALITY PROTEIN: voltage-dependent calcium channel subunit alpha-2/delta-2 [K04859]
* 111970366: voltage-dependent calcium channel L type alpha-1S [K04857]
* 111970558: voltage-dependent calcium channel alpha-2/delta-2 [K04859]
* 111970722: voltage-dependent calcium channel alpha-2/delta-3 [K04860]
* 111970724: voltage-dependent calcium channel L type alpha-1D [K04851]
* 111970831: sodium/potassium-transporting ATPase subunit alpha-1 isoform X1 [K01539; EC 7.2.2.13]
* 111970995: calsequestrin 2 [K23445]
* 111971237: voltage-dependent calcium channel gamma-1 [K04866]
* 111971456: sarcoplasmic/endoplasmic reticulum calcium ATPase 1 [K05853; EC 7.2.2.10]
* 111971793: voltage-dependent calcium channel alpha-2/delta-4 [K04861]
* 111972027: cytochrome c oxidase subunit 5a [K02264]
* 111972707: cytochrome c oxidase subunit 7a [K02270]
* 111972756: myosin heavy chain 6/7 [K17751]
* 111972783: aspartyl/asparaginyl beta-hydroxylase isoform X1 [K00476; EC 1.14.11.16]
* cox4i1l (111972793): cytochrome c oxidase subunit 4 [K02263]
* 111972920: triadin [K23449]
* 111973043: actin, alpha cardiac muscle [K12314]
* 111973182: voltage-dependent calcium channel beta-2 [K04863]
* 111974277: tropomyosin 1 [K10373]
* atp1a2a (111974345): sodium/potassium-transporting ATPase subunit alpha-2 [K01539; EC 7.2.2.13]
* 111974497: sarcoplasmic/endoplasmic reticulum calcium ATPase 2 isoform X1 [K05853; EC 7.2.2.10]
* 111974636: cytochrome b-c1 complex subunit Rieske, mitochondrial [K00411; EC 7.1.1.8]
* 111975053: cytochrome c oxidase subunit 7c [K02272]
* 111975129: cytochrome c oxidase subunit 5a [K02264]
* 111975148: cytochrome c oxidase subunit 6a [K02266]
* 111975697: ubiquinol-cytochrome c reductase subunit 6 [K00416]
* tpm4a (111976112): tropomyosin 4 [K10375]
* 111976226: troponin C, slow skeletal and cardiac muscles [K05865]
* 111976296: voltage-dependent calcium channel L type alpha-1F [K04853]
* cacnb3b (111976317): voltage-dependent calcium channel beta-3 [K04864]
* 111976724: voltage-dependent calcium channel L type alpha-1S [K04857]
* cacna1d (111976881): LOW QUALITY PROTEIN: voltage-dependent L-type calcium channel subunit alpha-1D [K04851]
* 111977107: voltage-dependent calcium channel beta-4 [K04865]
* 111977125: cytochrome c oxidase subunit 4 [K02263]
* 111977235: troponin C, slow skeletal and cardiac muscles [K05865]
* 111977408: cytochrome b-c1 complex subunit 2, mitochondrial isoform X1 [K00415]
* 111977853: actin, alpha cardiac muscle [K12314]
* 111978289: LOW QUALITY PROTEIN: sodium\/calcium exchanger 1-like [K05849]
* atp2a1l (111978308): sarcoplasmic/endoplasmic reticulum calcium ATPase 1 [K05853; EC 7.2.2.10]
* 111978350: cytochrome c oxidase subunit 7a [K02270]
* 111978407: cytochrome c oxidase subunit 7a [K02270]
* cox6b1 (111978477): cytochrome c oxidase subunit 6b [K02267]
* 111978896: sodium/potassium-transporting ATPase subunit beta-3-like [K01540]
* 111978968: myosin light chain 3 [K12749]
* 111979032: calsequestrin 2 [K23445]
* 111979344: aspartyl/asparaginyl beta-hydroxylase isoform X1 [K00476; EC 1.14.11.16]
* 111979355: sodium/potassium-transporting ATPase subunit alpha-2-like [K01539; EC 7.2.2.13]
* 111979357: ubiquinol-cytochrome c reductase subunit 6 [K00416]
* 111979807: myosin heavy chain 6/7 [K17751]
* uqcr10 (111979936): ubiquinol-cytochrome c reductase subunit 9 [K00419]
* cacng2a (111980129): voltage-dependent calcium channel gamma-2 subunit [K04867]
* 111980259: cytochrome c oxidase subunit 7b [K02271]
* 111980465: sarcoplasmic/endoplasmic reticulum calcium ATPase 1 [K05853; EC 7.2.2.10]
* cox6a2 (111980746): cytochrome c oxidase subunit 6a [K02266]
* cacnb1 (111980767): voltage-dependent calcium channel beta-1 [K04862]
* 111981289: voltage-dependent calcium channel beta-1 [K04862]
* myl4 (111981341): myosin light chain 4 [K12750]
* atp2a1 (111981689): LOW QUALITY PROTEIN: sarcoplasmic/endoplasmic reticulum calcium ATPase 1 [K05853; EC 7.2.2.10]
* 111981831: sodium/potassium-transporting ATPase subunit beta-2 isoform X1 [K01540]
* 111982287: voltage-dependent calcium channel gamma-4 [K04869]
* 111982331: voltage-dependent calcium channel gamma-5 [K04870]
* 111982395: actin, alpha cardiac muscle [K12314]
* 111982430: voltage-dependent calcium channel gamma-1 [K04866]
* 111982569: cytochrome c oxidase subunit 7a [K02270]
* 112067724: cytochrome c oxidase subunit 6c [K02268]
* 112067737: ubiquinol-cytochrome c reductase subunit 7 [K00417]
* 112067751: tropomyosin 1 [K10373]
* 112067901: triadin-like isoform X1 [K00476; EC 1.14.11.16]
* 112068011: actin, alpha cardiac muscle [K12314]
* 112068404: ubiquinol-cytochrome c reductase subunit 7 [K00417]
* 112068990: tropomyosin 4 [K10375]
* 112069815: ubiquinol-cytochrome c reductase subunit 8 [K00418]
* 112069896: cytochrome c oxidase subunit 5a [K02264]
* 112070228: ubiquinol-cytochrome c reductase subunit 8 [K00418]
* cacna2d2b (112070377): voltage-dependent calcium channel alpha-2/delta-2 [K04859]
* 112070447: actin, alpha cardiac muscle [K12314]
* 112070495: actin, alpha cardiac muscle [K12314]
* 112071844: cytochrome c oxidase subunit 5a [K02264]
* 112072575: myosin heavy chain 6/7 [K17751]
* 112073062: sodium\/calcium exchanger 1-like [K05849]
* 112073068: cytochrome c oxidase subunit 4 [K02263]
* 112075443: sodium\/calcium exchanger 3-like [K05849]
* 112075967: voltage-dependent calcium channel gamma-7 [K04872]
* atp1b1a (112076102): sodium/potassium-transporting ATPase subunit beta-233-like [K01540]
* 112077255: sodium\/calcium exchanger 3-like [K05849]
* 112080348: tropomyosin 1 [K10373]
* 112080719: sodium\/calcium exchanger 1-like isoform X1 [K05849]
* 112080788: solute carrier family 9 (sodium/hydrogen exchanger), member 6/7 [K12041]
* si:dkey-28b4.8 (112080847): sarcoplasmic/endoplasmic reticulum calcium ATPase 2-like [K05853; EC 7.2.2.10]
* cox7a2l (112080982): cytochrome c oxidase subunit 7a [K02270]
* 112081173: sodium/potassium-transporting ATPase subunit alpha-1 isoform X1 [K01539; EC 7.2.2.13]
* COX2 (808546): cytochrome c oxidase subunit II [K02261]
* CYTB (808547): cytochrome b [K00412]
* COX1 (808548): cytochrome c oxidase subunit I [K02256; EC 7.1.1.9]
* COX3 (808549): cytochrome c oxidase subunit III [K02262]

## Compounds on the reference map, across all species
Calcium cation; H+; Potassium cation; Sodium cation

## Related pathways
* Calcium signaling pathway
